AGORA2 Clostridium colicanis 209318: Fatty acid oxidation
Organism: Clostridium colicanis 209318
8 reactions and 4 genes.

1. acetyl-CoA C-acyltransferase (butanoyl-CoA) (r), EC 2.3.1.16
   Acetyl-CoA + Butanoyl-CoA <-> 3-Oxohexanoyl-CoA + Coenzyme A  (cytosol)
   Genes: HMPREF1092_RS10565 or HMPREF1092_RS10565

2. acetyl-CoA C-acyltransferase (hexanoyl-CoA) (r), EC 2.3.1.16
   Acetyl-CoA + Hexanoyl-CoA (n-C6:0CoA) <-> 3-Oxooctanoyl-CoA + Coenzyme A  (cytosol)
   Genes: HMPREF1092_RS10565

3. acetyl-CoA C-acyltransferase (octanoyl-CoA) (r), EC 2.3.1.16
   Acetyl-CoA + Octanoyl-CoA (n-C8:0CoA) <-> 3-Oxodecanoyl-CoA + Coenzyme A  (cytosol)
   Genes: HMPREF1092_RS10565

4. acetyl-CoA C-acyltransferase (decanoyl-CoA) (r), EC 2.3.1.16
   Acetyl-CoA + Decanoyl-CoA (n-C10:0CoA) <-> 3-Oxododecanoyl-CoA + Coenzyme A  (cytosol)
   Genes: HMPREF1092_RS10565

5. acetyl-CoA C-acyltransferase (dodecanoyl-CoA) (r), EC 2.3.1.16
   Acetyl-CoA + Dodecanoyl-CoA (n-C12:0CoA) <-> 3-Oxotetradecanoyl-CoA + Coenzyme A  (cytosol)
   Genes: HMPREF1092_RS10565

6. acetyl-CoA C-acyltransferase (tetradecanoyl-CoA) (r), EC 2.3.1.16
   Acetyl-CoA + Tetradecanoyl-CoA (n-C14:0CoA) <-> 3-oxopalmitoyl-CoA(4-) + Coenzyme A  (cytosol)
   Genes: HMPREF1092_RS10565

7. Acetyl Coenzyme A Acp Transacylase, EC 2.3.1.38
   acyl carrier protein + Acetyl-CoA <-> Acetyl-ACP + Coenzyme A  (cytosol)
   Genes: HMPREF1092_RS04085 and HMPREF1092_RS04110

8. Malonyl Coenzyme A-Acp Transacylase, EC 2.3.1.85
   acyl carrier protein + Malonyl-CoA <-> Coenzyme A + Malonyl-[acyl-carrier protein]  (cytosol)
   Genes: HMPREF1092_RS04100